A KEGG organism pathway
Organism: Anomalospiza imberbis (cuckoo-finch) (Eukaryotes > Animals > Birds > Passeriformes)
Projected from a reference pathway through KEGG orthologs, so not all of it need apply to this organism.
Only part of this genome's gene assignments is listed here.

## Reaction sequence 1
Step 1: Acetyl-[acyl-carrier protein] + Malonyl-[acyl-carrier protein] => Acetoacetyl-[acp]. Acetyl-[acyl-carrier protein] + Malonyl-[acyl-carrier protein] <=> Acetoacetyl-[acp] + CO2 + Acyl-carrier protein (R04355, EC 2.3.1.179, 2.3.1.85). Catalysed by fatty acid synthase, animal type: FASN (137485340); 3-oxoacyl-[acyl-carrier-protein] synthase II: OXSM (137483528).
Step 2: Acetoacetyl-[acp] <=> (3R)-3-Hydroxybutanoyl-[acyl-carrier protein]. (3R)-3-Hydroxybutanoyl-[acyl-carrier protein] + NADP+ <=> Acetoacetyl-[acp] + NADPH + H+ (R04533, EC 2.3.1.85). Catalysed by fatty acid synthase, animal type: FASN.
Step 3: (3R)-3-Hydroxybutanoyl-[acyl-carrier protein] <=> But-2-enoyl-[acyl-carrier protein]. (3R)-3-Hydroxybutanoyl-[acyl-carrier protein] <=> But-2-enoyl-[acyl-carrier protein] + H2O (R04428, EC 2.3.1.85, 4.2.1.-). Catalysed by fatty acid synthase, animal type: FASN; 3-hydroxyacyl-thioester dehydratase, animal type: HTD2 (137480784).
Step 4: But-2-enoyl-[acyl-carrier protein] <=> Butyryl-[acp]. Butyryl-[acp] + NADP+ <=> But-2-enoyl-[acyl-carrier protein] + NADPH + H+ (R04430, EC 2.3.1.85, 1.3.1.-). Catalysed by fatty acid synthase, animal type: FASN; mitochondrial enoyl-[acyl-carrier protein] reductase / trans-2-enoyl-CoA reductase: MECR (137462257).
Step 5: Butyryl-[acp] + Malonyl-[acyl-carrier protein] => 3-Oxohexanoyl-[acp]. Butyryl-[acp] + Malonyl-[acyl-carrier protein] <=> 3-Oxohexanoyl-[acp] + CO2 + Acyl-carrier protein (R04952, EC 2.3.1.179, 2.3.1.85). Catalysed by fatty acid synthase, animal type: FASN; 3-oxoacyl-[acyl-carrier-protein] synthase II: OXSM.
Step 6: 3-Oxohexanoyl-[acp] <=> (3R)-3-Hydroxyhexanoyl-[acyl-carrier protein]. (3R)-3-Hydroxyhexanoyl-[acyl-carrier protein] + NADP+ <=> 3-Oxohexanoyl-[acp] + NADPH + H+ (R04953, EC 2.3.1.85). Catalysed by fatty acid synthase, animal type: FASN.
Step 7: (3R)-3-Hydroxyhexanoyl-[acyl-carrier protein] <=> trans-Hex-2-enoyl-[acp]. (3R)-3-Hydroxyhexanoyl-[acyl-carrier protein] <=> trans-Hex-2-enoyl-[acp] + H2O (R04954, EC 2.3.1.85, 4.2.1.-). Catalysed by fatty acid synthase, animal type: FASN; 3-hydroxyacyl-thioester dehydratase, animal type: HTD2.
Step 8: trans-Hex-2-enoyl-[acp] <=> Hexanoyl-[acp]. Hexanoyl-[acp] + NADP+ <=> trans-Hex-2-enoyl-[acp] + NADPH + H+ (R04956, EC 2.3.1.85, 1.3.1.-). Catalysed by fatty acid synthase, animal type: FASN; mitochondrial enoyl-[acyl-carrier protein] reductase / trans-2-enoyl-CoA reductase: MECR.
Step 9: Hexanoyl-[acp] + Malonyl-[acyl-carrier protein] => 3-Oxooctanoyl-[acp]. Hexanoyl-[acp] + Malonyl-[acyl-carrier protein] <=> 3-Oxooctanoyl-[acp] + CO2 + Acyl-carrier protein (R04957, EC 2.3.1.179, 2.3.1.85). Catalysed by fatty acid synthase, animal type: FASN; 3-oxoacyl-[acyl-carrier-protein] synthase II: OXSM.
Step 10: 3-Oxooctanoyl-[acp] <=> (3R)-3-Hydroxyoctanoyl-[acyl-carrier protein]. (3R)-3-Hydroxyoctanoyl-[acyl-carrier protein] + NADP+ <=> 3-Oxooctanoyl-[acp] + NADPH + H+ (R04536, EC 2.3.1.85). Catalysed by fatty acid synthase, animal type: FASN.
Step 11: (3R)-3-Hydroxyoctanoyl-[acyl-carrier protein] <=> trans-Oct-2-enoyl-[acp]. (3R)-3-Hydroxyoctanoyl-[acyl-carrier protein] <=> trans-Oct-2-enoyl-[acp] + H2O (R04537, EC 2.3.1.85, 4.2.1.-). Catalysed by fatty acid synthase, animal type: FASN; 3-hydroxyacyl-thioester dehydratase, animal type: HTD2.
Step 12: trans-Oct-2-enoyl-[acp] <=> Octanoyl-[acp]. Octanoyl-[acp] + NADP+ <=> trans-Oct-2-enoyl-[acp] + NADPH + H+ (R04959, EC 2.3.1.85, 1.3.1.-). Catalysed by fatty acid synthase, animal type: FASN; mitochondrial enoyl-[acyl-carrier protein] reductase / trans-2-enoyl-CoA reductase: MECR.
Step 13: Octanoyl-[acp] + Malonyl-[acyl-carrier protein] => 3-Oxodecanoyl-[acp]. Octanoyl-[acp] + Malonyl-[acyl-carrier protein] <=> 3-Oxodecanoyl-[acp] + CO2 + Acyl-carrier protein (R04960, EC 2.3.1.179, 2.3.1.85). Catalysed by fatty acid synthase, animal type: FASN; 3-oxoacyl-[acyl-carrier-protein] synthase II: OXSM.
Step 14: 3-Oxodecanoyl-[acp] <=> (3R)-3-Hydroxydecanoyl-[acyl-carrier protein]. (3R)-3-Hydroxydecanoyl-[acyl-carrier protein] + NADP+ <=> 3-Oxodecanoyl-[acp] + NADPH (R04534, EC 2.3.1.85). Catalysed by fatty acid synthase, animal type: FASN.
Step 15: (3R)-3-Hydroxydecanoyl-[acyl-carrier protein] <=> trans-Dec-2-enoyl-[acp]. (3R)-3-Hydroxydecanoyl-[acyl-carrier protein] <=> trans-Dec-2-enoyl-[acp] + H2O (R04535, EC 2.3.1.85, 4.2.1.-). Catalysed by fatty acid synthase, animal type: FASN; 3-hydroxyacyl-thioester dehydratase, animal type: HTD2.
Step 16: trans-Dec-2-enoyl-[acp] <=> Decanoyl-[acp]. Decanoyl-[acp] + NADP+ <=> trans-Dec-2-enoyl-[acp] + NADPH + H+ (R04962, EC 2.3.1.85, 1.3.1.-). Catalysed by fatty acid synthase, animal type: FASN; mitochondrial enoyl-[acyl-carrier protein] reductase / trans-2-enoyl-CoA reductase: MECR.
Step 17: Decanoyl-[acp] + Malonyl-[acyl-carrier protein] => 3-Oxododecanoyl-[acp]. Decanoyl-[acp] + Malonyl-[acyl-carrier protein] <=> 3-Oxododecanoyl-[acp] + CO2 + Acyl-carrier protein (R04963, EC 2.3.1.179, 2.3.1.85). Catalysed by fatty acid synthase, animal type: FASN; 3-oxoacyl-[acyl-carrier-protein] synthase II: OXSM.
Step 18: 3-Oxododecanoyl-[acp] <=> (3R)-3-Hydroxydodecanoyl-[acyl-carrier protein]. (3R)-3-Hydroxydodecanoyl-[acyl-carrier protein] + NADP+ <=> 3-Oxododecanoyl-[acp] + NADPH + H+ (R04964, EC 2.3.1.85). Catalysed by fatty acid synthase, animal type: FASN.
Step 19: (3R)-3-Hydroxydodecanoyl-[acyl-carrier protein] <=> trans-Dodec-2-enoyl-[acp]. (3R)-3-Hydroxydodecanoyl-[acyl-carrier protein] <=> trans-Dodec-2-enoyl-[acp] + H2O (R04965, EC 2.3.1.85, 4.2.1.-). Catalysed by fatty acid synthase, animal type: FASN; 3-hydroxyacyl-thioester dehydratase, animal type: HTD2.
Step 20: trans-Dodec-2-enoyl-[acp] <=> Dodecanoyl-[acyl-carrier protein]. Dodecanoyl-[acyl-carrier protein] + NADP+ <=> trans-Dodec-2-enoyl-[acp] + NADPH + H+ (R04725, EC 2.3.1.85, 1.3.1.-). Catalysed by fatty acid synthase, animal type: FASN; mitochondrial enoyl-[acyl-carrier protein] reductase / trans-2-enoyl-CoA reductase: MECR.
Step 21: Dodecanoyl-[acyl-carrier protein] + Malonyl-[acyl-carrier protein] => 3-Oxotetradecanoyl-[acp]. Dodecanoyl-[acyl-carrier protein] + Malonyl-[acyl-carrier protein] <=> 3-Oxotetradecanoyl-[acp] + CO2 + Acyl-carrier protein (R04726, EC 2.3.1.179, 2.3.1.85). Catalysed by fatty acid synthase, animal type: FASN; 3-oxoacyl-[acyl-carrier-protein] synthase II: OXSM.
Step 22: 3-Oxotetradecanoyl-[acp] <=> (3R)-3-Hydroxytetradecanoyl-[acyl-carrier protein]. (3R)-3-Hydroxytetradecanoyl-[acyl-carrier protein] + NADP+ <=> 3-Oxotetradecanoyl-[acp] + NADPH + H+ (R04566, EC 2.3.1.85). Catalysed by fatty acid synthase, animal type: FASN.
Step 23: (3R)-3-Hydroxytetradecanoyl-[acyl-carrier protein] <=> trans-Tetradec-2-enoyl-[acp]. (3R)-3-Hydroxytetradecanoyl-[acyl-carrier protein] <=> trans-Tetradec-2-enoyl-[acp] + H2O (R04568, EC 2.3.1.85, 4.2.1.-). Catalysed by fatty acid synthase, animal type: FASN; 3-hydroxyacyl-thioester dehydratase, animal type: HTD2.
Step 24: trans-Tetradec-2-enoyl-[acp] <=> Tetradecanoyl-[acp]. Tetradecanoyl-[acp] + NADP+ <=> trans-Tetradec-2-enoyl-[acp] + NADPH + H+ (R04967, EC 2.3.1.85, 1.3.1.-). Catalysed by fatty acid synthase, animal type: FASN; mitochondrial enoyl-[acyl-carrier protein] reductase / trans-2-enoyl-CoA reductase: MECR.
Step 25: Tetradecanoyl-[acp] + Malonyl-[acyl-carrier protein] => 3-Oxohexadecanoyl-[acp]. Tetradecanoyl-[acp] + Malonyl-[acyl-carrier protein] <=> 3-Oxohexadecanoyl-[acp] + CO2 + Acyl-carrier protein (R04968, EC 2.3.1.179, 2.3.1.85). Catalysed by fatty acid synthase, animal type: FASN; 3-oxoacyl-[acyl-carrier-protein] synthase II: OXSM.
Step 26: 3-Oxohexadecanoyl-[acp] <=> (3R)-3-Hydroxypalmitoyl-[acyl-carrier protein]. (3R)-3-Hydroxypalmitoyl-[acyl-carrier protein] + NADP+ <=> 3-Oxohexadecanoyl-[acp] + NADPH + H+ (R04543, EC 2.3.1.85). Catalysed by fatty acid synthase, animal type: FASN.
Step 27: (3R)-3-Hydroxypalmitoyl-[acyl-carrier protein] <=> trans-Hexadec-2-enoyl-[acp]. (3R)-3-Hydroxypalmitoyl-[acyl-carrier protein] <=> trans-Hexadec-2-enoyl-[acp] + H2O (R04544, EC 2.3.1.85, 4.2.1.-). Catalysed by fatty acid synthase, animal type: FASN; 3-hydroxyacyl-thioester dehydratase, animal type: HTD2.
Step 28: trans-Hexadec-2-enoyl-[acp] <=> Hexadecanoyl-[acp]. Hexadecanoyl-[acp] + NADP+ <=> trans-Hexadec-2-enoyl-[acp] + NADPH + H+ (R04970, EC 2.3.1.85, 1.3.1.-). Catalysed by fatty acid synthase, animal type: FASN; mitochondrial enoyl-[acyl-carrier protein] reductase / trans-2-enoyl-CoA reductase: MECR.

## Reaction sequence 2
Step 1: Acetyl-CoA <=> Malonyl-CoA. ATP + Acetyl-CoA + HCO3- <=> ADP + Orthophosphate + Malonyl-CoA (R00742, EC 6.4.1.2). Catalysed by acetyl-CoA carboxylase / biotin carboxylase 2: ACACB (137484631); acetyl-CoA carboxylase / biotin carboxylase 1: ACACA (137485916).
Step 2: Malonyl-CoA => Malonyl-[acyl-carrier protein]. Malonyl-CoA + Acyl-carrier protein <=> CoA + Malonyl-[acyl-carrier protein] (R01626, EC 2.3.1.85). Catalysed by fatty acid synthase, animal type: FASN.
Step 3: From the substrate of step 1: Acetyl-CoA => Acetyl-[acyl-carrier protein]. Acetyl-CoA + Acyl-carrier protein <=> CoA + Acetyl-[acyl-carrier protein] (R01624, EC 2.3.1.85). Catalysed by fatty acid synthase, animal type: FASN.
Step 4: Acetyl-[acyl-carrier protein] + Malonyl-[acyl-carrier protein] => Acetoacetyl-[acp]. Reaction R04355 (FASN, OXSM), as in step 1 of reaction sequence 1.

## Further reactions
Hexadecanoic acid => Palmitoyl-CoA. ATP + Hexadecanoic acid + CoA <=> AMP + Palmitoyl-CoA + Diphosphate (R01280, EC 6.2.1.3). Catalysed by long-chain-fatty-acid---CoA ligase: ACSL1 (137472150), ACSL5 (137478303), ACSL3 (137480072), ACSL4 (137482531), ACSL6 (137482992).
Acyl-[acyl-carrier protein] + Malonyl-[acyl-carrier protein] => 3-Oxoacyl-[acyl-carrier protein]. Acyl-[acyl-carrier protein] + Malonyl-[acyl-carrier protein] <=> 3-Oxoacyl-[acyl-carrier protein] + CO2 + Acyl-carrier protein (R02768, EC 2.3.1.179). Catalysed by 3-oxoacyl-[acyl-carrier-protein] synthase II: OXSM.
(3R)-3-Hydroxyacyl-[acyl-carrier protein] <=> trans-2,3-Dehydroacyl-[acyl-carrier protein]. (3R)-3-Hydroxyacyl-[acyl-carrier protein] <=> trans-2,3-Dehydroacyl-[acyl-carrier protein] + H2O (R10208, EC 4.2.1.-). Catalysed by 3-hydroxyacyl-thioester dehydratase, animal type: HTD2.
trans-2,3-Dehydroacyl-[acyl-carrier protein] <=> Acyl-[acyl-carrier protein]. Acyl-[acyl-carrier protein] + NADP+ <=> trans-2,3-Dehydroacyl-[acyl-carrier protein] + NADPH + H+ (R01404, EC 1.3.1.-). Catalysed by fatty acid synthase, animal type: FASN; mitochondrial enoyl-[acyl-carrier protein] reductase / trans-2-enoyl-CoA reductase: MECR.
Hexadecanoyl-[acp] + Malonyl-[acyl-carrier protein] => 3-Oxostearoyl-[acp]. Hexadecanoyl-[acp] + Malonyl-[acyl-carrier protein] <=> 3-Oxostearoyl-[acp] + Acyl-carrier protein + CO2 (R07762, EC 2.3.1.179). Catalysed by 3-oxoacyl-[acyl-carrier-protein] synthase II: OXSM.
Octanoyl-[acp] => Octanoic acid. Octanoyl-[acp] + H2O <=> Acyl-carrier protein + Octanoic acid (R08157, EC 3.1.2.21). Catalysed by medium-chain acyl-[acyl-carrier-protein] hydrolase: OLAH (137486568).
Decanoyl-[acp] => Decanoic acid. Decanoyl-[acp] + H2O <=> Acyl-carrier protein + Decanoic acid (R08158, EC 3.1.2.21). Catalysed by medium-chain acyl-[acyl-carrier-protein] hydrolase: OLAH.
Dodecanoyl-[acyl-carrier protein] => Dodecanoic acid. Dodecanoyl-[acyl-carrier protein] + H2O <=> Acyl-carrier protein + Dodecanoic acid (R04014, EC 3.1.2.21). Catalysed by medium-chain acyl-[acyl-carrier-protein] hydrolase: OLAH.
Tetradecanoyl-[acp] => Tetradecanoic acid. Tetradecanoyl-[acp] + H2O <=> Acyl-carrier protein + Tetradecanoic acid (R08159, EC 3.1.2.14). Catalysed by fatty acid synthase, animal type: FASN.
Hexadecanoyl-[acp] => Hexadecanoic acid. Hexadecanoyl-[acp] + H2O <=> Acyl-carrier protein + Hexadecanoic acid (R01706, EC 2.3.1.85). Catalysed by fatty acid synthase, animal type: FASN.
Malonyl-CoA + Acetyl-CoA => Long-chain fatty acid. Acetyl-CoA + n Malonyl-CoA + 2n NADPH + 2n H+ <=> Long-chain fatty acid + n CO2 + 2n NADP+ + (n+1) CoA + n H2O (R05188, EC 2.3.1.85). Catalysed by fatty acid synthase, animal type: FASN.
Long-chain fatty acid => Long-chain acyl-CoA. ATP + Long-chain fatty acid + CoA <=> AMP + Diphosphate + Long-chain acyl-CoA (R00390, EC 6.2.1.3). Catalysed by long-chain-fatty-acid---CoA ligase: ACSL1, ACSL5, ACSL3, ACSL4, ACSL6.
Long-chain acyl-[acyl-carrier protein] => Long-chain fatty acid. Long-chain acyl-[acyl-carrier protein] + H2O <=> Acyl-carrier protein + Long-chain fatty acid (R12329, EC 3.1.2.21). Catalysed by medium-chain acyl-[acyl-carrier-protein] hydrolase: OLAH.

The pathway described above: Fatty acid biosynthesis - Anomalospiza imberbis (cuckoo-finch)
KEGG pathway aib00061
Class: Metabolism > Lipid metabolism

## Modules complete in this genome
beta-Oxidation, acyl-CoA synthesis (M00086)
Fatty acid biosynthesis, initiation (M00082)
Fatty acid biosynthesis, elongation (M00083)
